Organism: Priestia megaterium QM B1551. Proteins placed by automatic annotation (unreviewed entries).

Sub-pathway: chorismate from D-erythrose 4-phosphate and phosphoenolpyruvate
Step 2 of 7: 3-dehydroquinate synthase (EC 4.2.3.4). Genes: aroB (BMQ_4324, D5DRF5)
  7-phospho-2-dehydro-3-deoxy-D-arabino-heptonate = 3-dehydroquinate + phosphate [RHEA:21968]
Step 3 of 7: 3-dehydroquinate dehydratase (EC 4.2.1.10). Genes: yqhS (BMQ_4474, D5DS86), aroC (BMQ_0954, D5E2A3)
  3-dehydroquinate = 3-dehydroshikimate + H2O [RHEA:21096]
Step 4 of 7: shikimate dehydrogenase (NADP(+)) (EC 1.1.1.25). Genes: aroD (BMQ_4584, D5DSX6)
  shikimate + NADP(+) = 3-dehydroshikimate + NADPH + H(+) [RHEA:17737]
Step 4 of 7: shikimate dehydrogenase (NADP(+)) (EC 1.1.1.25); quinate/shikimate dehydrogenase [NAD(P)(+)] (EC 1.1.1.282); quinate/shikimate dehydrogenase (NAD(+)) (EC 1.1.1.24). Genes: aroD (BMQ_0974, D5E2C3)
  shikimate + NADP(+) = 3-dehydroshikimate + NADPH + H(+) [RHEA:17737]
  shikimate + NAD(+) = 3-dehydroshikimate + NADH + H(+) [RHEA:17741]
  L-quinate + NAD(+) = 3-dehydroquinate + NADH + H(+) [RHEA:22364]
Step 5 of 7: shikimate kinase (EC 2.7.1.71). Genes: aroK (BMQ_0951, D5E2A0)
  shikimate + ATP = 3-phosphoshikimate + ADP + H(+) [RHEA:13121]
Step 6 of 7: 3-phosphoshikimate 1-carboxyvinyltransferase (EC 2.5.1.19). Genes: aroE (BMQ_4315, D5DRE6), aroE (BMQ_2998, D5DW56)
  3-phosphoshikimate + phosphoenolpyruvate = 5-O-(1-carboxyvinyl)-3-phosphoshikimate + phosphate [RHEA:21256]
Step 7 of 7: chorismate synthase (EC 4.2.3.5). Genes: aroF (BMQ_4325, D5DRF6), aroF (BMQ_3000, D5DW58)
  5-O-(1-carboxyvinyl)-3-phosphoshikimate = chorismate + phosphate [RHEA:21020]

Pathway: chorismate biosynthesis (metabolic intermediate biosynthesis) in Priestia megaterium QM B1551.
